MapMan bin: Chromatin organisation > post-translational histone modification > histone lysine methylation > COMPASS histone trimethylation complex
Species: Dioscorea dumetorum
Database: MapMan bin assignment (PLAZA 5.0)
Identifier: 12.3.3.1
Parent bin: Chromatin organisation > post-translational histone modification > histone lysine methylation
Child terms with annotated genes: Chromatin organisation > post-translational histone modification > histone lysine methylation > COMPASS histone trimethylation complex > component ASH2 (2); Chromatin organisation > post-translational histone modification > histone lysine methylation > COMPASS histone trimethylation complex > component RBL (1); Chromatin organisation > post-translational histone modification > histone lysine methylation > COMPASS histone trimethylation complex > component WDR5 (3); Chromatin organisation > post-translational histone modification > histone lysine methylation > COMPASS histone trimethylation complex > auxiliary component S2Lb (2)

Chromatin organisation > post-translational histone modification > histone lysine methylation > COMPASS histone trimethylation complex > component ASH2 (2):
- DDU336G0019
- DDU272G0105

Chromatin organisation > post-translational histone modification > histone lysine methylation > COMPASS histone trimethylation complex > component RBL (1):
DDU274G0577

Chromatin organisation > post-translational histone modification > histone lysine methylation > COMPASS histone trimethylation complex > component WDR5 (3):
- DDU693G0518
- DDU763G0001
- DDU693G0406

Chromatin organisation > post-translational histone modification > histone lysine methylation > COMPASS histone trimethylation complex > auxiliary component S2Lb (2):
DDU498G0007 DDU556G0581
